Organism: Chitinophaga silvisoli. Proteins placed by automatic annotation (unreviewed entries).

Sub-pathway: chorismate from D-erythrose 4-phosphate and phosphoenolpyruvate
Step 3 of 7: 3-dehydroquinate dehydratase (EC 4.2.1.10). Genes: aroQ (DXN04_03955, A0A3E1P903)
  3-dehydroquinate = 3-dehydroshikimate + H2O [RHEA:21096]
Step 5 of 7: shikimate kinase (EC 2.7.1.71). Genes: aroK (DXN04_24095, A0A3E1NY29)
  shikimate + ATP = 3-phosphoshikimate + ADP + H(+) [RHEA:13121]
Step 6 of 7: 3-phosphoshikimate 1-carboxyvinyltransferase (EC 2.5.1.19). Genes: aroA (DXN04_02500, A0A3E1P877)
  3-phosphoshikimate + phosphoenolpyruvate = 5-O-(1-carboxyvinyl)-3-phosphoshikimate + phosphate [RHEA:21256]
Step 7 of 7: chorismate synthase (EC 4.2.3.5). Genes: aroC (DXN04_02505, A0A3E1P8C6)
  5-O-(1-carboxyvinyl)-3-phosphoshikimate = chorismate + phosphate [RHEA:21020]

Pathway: chorismate biosynthesis (metabolic intermediate biosynthesis) in Chitinophaga silvisoli.
